Starch and sucrose metabolism - Mycolicibacter hiberniae
KEGG pathway mhib00500
Organism: Mycolicibacter hiberniae (Prokaryotes > Bacteria > Actinomycetota > Mycolicibacter)
The steps and any description are KEGG's general ones. This genome's genes are matched to them by orthology.
Class: Metabolism > Carbohydrate metabolism

[Glycogen biosynthesis, glucose-1P => glycogen/starch (module M00854, complete in this genome)]
Step 1: D-Glucose 1-phosphate => UDP-glucose. UTP + D-Glucose 1-phosphate <=> Diphosphate + UDP-glucose (R00289, EC 2.7.7.9). Catalysed by UTP--glucose-1-phosphate uridylyltransferase: galU (MHIB_04430).
Step 2: UDP-glucose => Amylose. UDP-glucose + Amylose <=> UDP + Amylose (R00292, EC 2.4.1.11). Catalysed by glycogen synthase: MHIB_21890.
Step 3: From the substrate of step 1: D-Glucose 1-phosphate => ADP-glucose. ATP + D-Glucose 1-phosphate <=> Diphosphate + ADP-glucose (R00948, EC 2.7.7.27). Catalysed by glucose-1-phosphate adenylyltransferase: glgC (MHIB_07030).
Step 4: ADP-glucose => Amylose. Reaction R02421. No gene is listed for this step.
Step 5: Amylose <=> Starch (R02110, EC 2.4.1.18). Catalysed by 1,4-alpha-glucan branching enzyme: glgB_1 (MHIB_08190), glgB_2 (MHIB_31270); 1,4-alpha-glucan branching enzyme: MHIB_21880.

[Trehalose biosynthesis, D-glucose-1P => trehalose (module M00565, partly present)]
Step 1: D-Glucose 1-phosphate => ADP-glucose. Reaction R00948 (glgC), as in step 3 of module M00854.
Step 2: ADP-glucose => Amylose. Reaction R02421. No gene is listed for this step.
Step 3: Amylose => Starch. Reaction R02110 (glgB_1, glgB_2, MHIB_21880), as in step 5 of module M00854.
Step 4: Starch => Maltodextrin. Starch + n H2O <=> (n+1) Maltodextrin (R11261, EC 3.2.1.68). Catalysed by isoamylase: glgX_1 (MHIB_16240), glgX_2 (MHIB_31230).
Step 5: Maltodextrin <=> 1-alpha-D-[(1->4)-alpha-D-Glucosyl](n-1)-alpha-D-glucopyranoside (R01824, EC 5.4.99.15). Catalysed by (1->4)-alpha-D-glucan 1-alpha-D-glucosylmutase: treY (MHIB_31220).
Step 6: 1-alpha-D-[(1->4)-alpha-D-Glucosyl](n-1)-alpha-D-glucopyranoside => alpha,alpha-Trehalose. 1-alpha-D-[(1->4)-alpha-D-Glucosyl](n-1)-alpha-D-glucopyranoside + H2O <=> alpha,alpha-Trehalose + Maltodextrin (R11256, EC 3.2.1.141). Catalysed by maltooligosyltrehalose trehalohydrolase: treZ (MHIB_31210).

[Further reactions]
Starch => D-Glucose 1-phosphate. Starch + Orthophosphate <=> Amylose + D-Glucose 1-phosphate (R02111, EC 2.4.1.1). Catalysed by glycogen phosphorylase: glgP (MHIB_08210); 4-alpha-glucanotransferase: malQ (MHIB_31240).
D-Glucose => D-Glucose 6-phosphate. ATP + D-Glucose <=> ADP + D-Glucose 6-phosphate (R00299, EC 2.7.1.2). Catalysed by glucokinase: MHIB_01860.
alpha,alpha-Trehalose => D-Glucose. alpha,alpha-Trehalose + H2O <=> 2 D-Glucose (R00010, EC 3.2.1.28). Catalysed by alpha,alpha-trehalase: MHIB_09630.
D-Glucose 6-phosphate <=> D-Fructose 6-phosphate (R00771, EC 5.3.1.9). Catalysed by glucose-6-phosphate isomerase: pgi (MHIB_03890).
UDP-glucose + D-Glucose 6-phosphate => alpha,alpha'-Trehalose 6-phosphate. UDP-glucose + alpha-D-Glucose 6-phosphate <=> UDP + alpha,alpha'-Trehalose 6-phosphate (R02737, EC 2.4.1.15). Catalysed by trehalose 6-phosphate synthase: otsA (MHIB_30230).
alpha,alpha'-Trehalose 6-phosphate => alpha,alpha-Trehalose. alpha,alpha'-Trehalose 6-phosphate + H2O <=> alpha,alpha-Trehalose + Orthophosphate (R02778, EC 3.1.3.12). Catalysed by trehalose 6-phosphate phosphatase: otsB (MHIB_26200).
D-Glucose 1-phosphate + ADP-glucose => alpha-Maltose 1-phosphate. ADP-glucose + D-Glucose 1-phosphate <=> ADP + alpha-Maltose 1-phosphate (R11530, EC 2.4.1.342). Catalysed by alpha-maltose-1-phosphate synthase: MHIB_07020.
alpha-Maltose 1-phosphate => Amylose. alpha-Maltose 1-phosphate + Amylose(n) <=> Orthophosphate + Amylose(n+2) (R09994, EC 2.4.99.16). Catalysed by starch synthase (maltosyl-transferring): glgE (MHIB_08200).
Cellulose => Cellodextrin. Cellulose + H2O <=> Cellulose + Cellodextrin (R11307, EC 3.2.1.4). Catalysed by endoglucanase: celA1 (MHIB_20840).
Cellodextrin <=> Cellobiose (R11308, EC 3.2.1.4). Catalysed by endoglucanase: celA1.
Starch <=> Dextrin + Maltose (R02112, EC 3.2.1.1). Catalysed by maltose alpha-D-glucosyltransferase / alpha-amylase: treS (MHIB_31250).
Maltose => D-Glucose. Maltose + H2O <=> 2 D-Glucose (R00028, EC 3.2.1.20). Catalysed by alpha-glucosidase: aglA (MHIB_08910).
Maltose <=> alpha,alpha-Trehalose (R01557, EC 5.4.99.16). Catalysed by maltose alpha-D-glucosyltransferase / alpha-amylase: treS.
Maltose => D-Glucose + Amylose. Amylose + n D-Glucose <=> n Maltose (R05196, EC 2.4.1.25). Catalysed by 4-alpha-glucanotransferase: malQ.
Maltose => alpha-Maltose 1-phosphate. ATP + Maltose <=> ADP + alpha-Maltose 1-phosphate (R09945, EC 2.7.1.175). Catalysed by maltokinase: mak (MHIB_31260).
Maltodextrin => Maltose. Maltodextrin + H2O <=> Maltose (R11262, EC 3.2.1.1). Catalysed by maltose alpha-D-glucosyltransferase / alpha-amylase: treS.
Sucrose => D-Glucose + D-Fructose. Sucrose + H2O <=> D-Fructose + D-Glucose (R00801, EC 3.2.1.20). Catalysed by alpha-glucosidase: aglA.

[Compounds on the reference map, across all species]
UDP-glucose; D-Glucose; D-Fructose 6-phosphate; Sucrose; D-Glucose 6-phosphate; D-Fructose; D-Glucose 1-phosphate; Cellobiose; Maltose; Isomaltose; Starch; Dextran; GDP-glucose; ADP-glucose; CDP-glucose; beta-D-Glucose 1-phosphate; alpha,alpha'-Trehalose 6-phosphate; Amylose; Dextrin; Cellulose; beta-D-Glucoside; 1,3-beta-D-Glucan; Cyclomaltodextrin; alpha,alpha-Trehalose; alpha-D-Glucose 1,6-bisphosphate; Levanbiose; Cellodextrin; Maltodextrin; Sucrose 6'-phosphate; Maltose 6'-phosphate; (2,1-beta-D-Fructosyl)n; 6-Phospho-beta-D-glucosyl-(1,4)-D-glucose; 3-Ketosucrose; Levan; 1-alpha-D-[(1->4)-alpha-D-Glucosyl](n-1)-alpha-D-glucopyranoside; Sucrose 6-phosphate; alpha-Maltose 1-phosphate

[Modules complete in this genome]
Glycogen biosynthesis, glucose-1P => glycogen/starch (M00854)

[Related pathways]
Glycolysis / Gluconeogenesis; Amino sugar and nucleotide sugar metabolism
